geranylgeranyl diphosphate biosynthesis

Organism: Fragaria vesca subsp. Vesca
Source: Fvesca_vescaCyc enzyme list, placed on PMN pathways by enzyme name (computationally predicted pathway/genome database)

Identifier: PWY-5120
Synonyms: GGPP biosynthesis
Pathway class: Geranylgeranyl Diphosphate Biosynthesis
Part of: superpathway of phylloquinol biosynthesis; superpathway of geranylgeranyldiphosphate biosynthesis I (via mevalonate); superpathway of geranylgeranyl diphosphate biosynthesis II (via MEP)
Linked pathways: (2E,6E)-farnesyl diphosphate -> trans, trans-farnesyl diphosphate biosynthesis
Evidence in the reference record: computational

Summary (from the reference record of this pathway):
General Information: Geranylgeranyl pyrophosphate (GGPP) is a crucial compound involved in the biosynthesis of a variety of terpenoids including chlorophylls, carotenoids, tocopherols, plastoquinones, and the plant hormones gibberellin and abscisic acid [PMID 12427975]. Moreover, GGPP is also used in posttranslational modifications of proteins (geranylgeranylation) which is important for membrane adhesion as well as the function of some proteins [PMID 11500541, 16183844]. In plants, GGPP is synthesized in two compartments at least: the cytosol and plastids. In both these compartments the formation of GGPP from isopentenyl pyrophosphate (IPP) and dimethylallyl pyrophosphate (DMAPP) is achieved through the same sequence of reactions, but the origin of the IPP and DMAPP differs. In the plastid, these compounds come from the methylerythritol phosphate pathway I whereas in the cytosol, they come from the mevalonate pathway I. The metabolic fate of GGPP also differs in the two compartments. Cytosolic GGPP is primarily used for protein geranylgeranylation whereas plastidic GGPP is used as an input into many important metabolic pathways [PMID 12427975].

Reactions in order:
1. (2E,6E)-farnesyl diphosphate + 3-methylbut-3-en-1-yl diphosphate => geranylgeranyl diphosphate + diphosphate (EC 2.5.1.29; FARNESYLTRANSTRANSFERASE-RXN)
   enzyme: geranylgeranyl diphosphate synthase, encoded by FvH4_2g15810, FvH4_2g22980, FvH4_3g17330, FvH4_4g14810, FvH4_4g17751, FvH4_4g33541, FvH4_1g14070

Genes (7): FvH4_2g15810, FvH4_2g22980, FvH4_3g17330, FvH4_4g14810, FvH4_4g17751, FvH4_4g33541, FvH4_1g14070
